Menaquinone biosynthesis in Halpernia frigidisoli

Class: Quinol/quinone metabolism. Proteins placed by automatic annotation (unreviewed entries).

Sub-pathway: menaquinol from 1,4-dihydroxy-2-naphthoate
Step 1 of 2: 1,4-dihydroxy-2-naphthoate polyprenyltransferase (EC 2.5.1.74). Genes: menA (SAMN05443292_2638, A0A1I3IJ01)
  an all-trans-polyprenyl diphosphate + 1,4-dihydroxy-2-naphthoate + H(+) = a 2-demethylmenaquinol + CO2 + diphosphate [RHEA:26478]
Step 2 of 2: demethylmenaquinone methyltransferase (EC 2.1.1.163). Genes: menG (SAMN05443292_0404, A0A1I3DDU8)
  a 2-demethylmenaquinol + S-adenosyl-L-methionine = a menaquinol + S-adenosyl-L-homocysteine + H(+) [RHEA:42640]

Not placed at a step:
Member: 2-succinyl-5-enolpyruvyl-6-hydroxy-3-cyclohexene-1-carboxylic-acid synthase (EC 2.2.1.9). Genes: menD (SAMN05443292_1858, A0A1I3GIE3)
  isochorismate + 2-oxoglutarate + H(+) = 5-enolpyruvoyl-6-hydroxy-2-succinyl-cyclohex-3-ene-1-carboxylate + CO2 [RHEA:25593]
Member: 1,4-dihydroxy-2-naphthoyl-CoA synthase (EC 4.1.3.36). Genes: menB (SAMN05443292_2639, A0A1I3IJD7)
  2-succinylbenzoyl-CoA + H(+) = 1,4-dihydroxy-2-naphthoyl-CoA + H2O [RHEA:26562]
